Signaling by Rho GTPases

Organism: Gallus gallus
Source: Reactome R-GGA-194315; GO: small GTPase-mediated signal transduction (GO:0007264)

Inferred computationally, by protein orthology, from the curated human pathway; names of forms and residue numbers follow that pathway's proteins.

Parent pathway: Signaling by Rho GTPases, Miro GTPases and RHOBTB3
Sub-pathways:
- RHO GTPase Effectors
- RHO GTPase cycle

PMID: 17035353, 19513348, 8756646, 23444367, 8769096, 10940294, 15630019, 23875749, 27628050, 12635176, 31208035, 18066052, 24914801, 8571126, 12101119, 12110184, 9368021, 1660188, 16212495, 16431929, 16757309, 27301673, 16507994, 9199170, 10470034, 12221077, 16762923, 24969695, 9308960, 12473120, 8798539, 10072071, 16636067, 12618308, 10445846, 10591629, 11134534, 9751706, 12514133, 17244649, 21730051, 14521508, 12778124, 14595335, 16079795, 12732141, 10924361, 11145705, 23716662, 19737400, 11689693, 18237546, 16979770

Genes (sub-pathways included) (476): A0A8V0WZG3, A0A8V0X2W5, AAAS, ABI1, ABI2, ABL1, ABL2, ABR, ACBD5, ACTG1, ACTG1L, ACTN1, ACTR2, ACTR3, ADD3, AHCTF1, AKAP12, AKAP13, ALDH3A2, ALS2, AMIGO2, ANKLE2, ANKRD26, ANLN, ARAP2, ARAP3, ARFGAP3, ARHGAP1, ARHGAP10, ARHGAP11B, ARHGAP12, ARHGAP15, ARHGAP17, ARHGAP18, ARHGAP19, ARHGAP20, ARHGAP21, ARHGAP22, ARHGAP24, ARHGAP25, ARHGAP26, ARHGAP27, ARHGAP28, ARHGAP29, ARHGAP31, ARHGAP33, ARHGAP35, ARHGAP39, ARHGAP40, ARHGAP42, ARHGAP44, ARHGAP45, ARHGAP5, ARHGAP6, ARHGAP8, ARHGDIA, ARHGDIB, ARHGDIG, ARHGEF10, ARHGEF10L, ARHGEF11, ARHGEF12, ARHGEF16, ARHGEF26, ARHGEF28, ARHGEF3, ARHGEF39, ARHGEF4, ARHGEF5, ARHGEF6, ARHGEF7, ARHGEF9, ARL13B, ARMC10, ARPC1A, ARPC1B, ARPC2, ARPC3, ARPC4, BAIAP2, BAIAP2L1, BAIAP2L2, BASP1, BCR, BIRC5, BUB1, BUB1B, BUB3, C1QBP, CAV1, CCDC88A, CCP110, CCT2, CCT7, CDC37, CDC42, CDC42BPA, CDC42BPB, CDC42EP1, CDC42EP2, CDC42EP3, CDC42EP4, CENPC, CENPE, CENPF, CENPH, CENPI, CENPK, CENPL, CENPM, CENPN, CENPO, CENPP, CENPQ, CENPS, CENPT, CENPU, CEP97, CFTR, CHN1, CIT, CKAP4, CKAP5, CKB, CLASP1, CLASP2, CLIP1, CLTC, COPS2, COPS4, CPD, CPNE8, CPSF7, CSK, CUL3, CYBA, CYBB, CYFIP1, CYFIP2, DAAM1, DBT, DDRGK1, DDX4, DEF6, DEPDC1B, DIAPH2, DIAPH3, DLC1, DLG5, DNMBP, DOCK1, DOCK11, DOCK2, DOCK3, DOCK4, DOCK5, DOCK7, DOCK8, DOCK9, DSG2, DSG4, DSN1, DSP, DST, DYL2, DYNC1H1, DYNC1I1, DYNC1I2, DYNC1LI1, DYNC1LI2, DYNLL2, ECT2, ELMO2, EMC3, ERCC6L, ESYT1, FAF2, FAM13A, FAM13B, FAM169A, FAM83B, FAM91A1, FARP1, FARP2, FERMT2, FGD3, FGD4, FGD5, FLOT2, FMNL1, FMNL2, FNBP1, FRS2, FRS3, GARRE1, GFOD1, GIT1, GIT2, GJA1, GMIP, GNA13, GOLGA3, GOPC, GPS1, GRB2, HGS, HMOX2, HSP90AA1, HSP90AB1, HSPE1, INCENPL, IQGAP1, IQGAP2, IQGAP3, ITGB1, ITGB3BP, ITSN1, ITSN2, JAG1, JUP, KALRN, KIDINS220, KIF14, KIF18A, KIF2A, KIF2C, KNL1, KNTC1, KTN1, LAMTOR1, LBR, LCK, LETM1, LIMK1, LMNB1, LOC100859737, LOC101749378, LOC107049717, LOC107050724, LOC107054133, LOC121107214, LOC424111, LOC776067, LRRC1, MACO1, MAD1L1, MAD2L1, MAPK14, MAPK3, MCAM, MCF2, MCF2L, MIS12, MKL1, MPP7, MSI2, MTMR1, MTR, MUC13, MYH10, MYH11, MYH9, MYL12B, MYL6, MYL9, MYLK, MYO6, MYO9A, MYO9B, NCF1C, NCF2, NCF4, NCK1, NCKAP1, NCKAP1L, NCKIPSD, NDC80, NDE1, NDEL1, NDUFA5, NDUFS3, NET1, NF2, NGEF, NHS, NIPSNAP2, NISCH, NOX1, NOX3, NOXA1, NOXO1, NSFL1C, NUDC, NUF2, NUP107, NUP133, NUP160, NUP37, NUP43, NUP85, NUP98, Nsl1/DC31, OBSL1, OCRL, OPHN1, OSBPL11, PAFAH1B1, PAK1, PAK2, PAK3, PAK4, PAK5, PAK6, PARD6A, PARD6B, PCDH7, PDE5, PDPK1, PEAK1, PFN2, PHIP, PICALM, PIK3C3, PIK3CA, PIK3R1, PIK3R2, PIK3R3, PIK3R4, PIN1, PKN2, PKN3, PKP4, PLD1, PLEKHG1, PLEKHG3, PLEKHG5, PLK1, PLXND1, PPP1CB, PPP1CC, PPP1R12A, PPP1R12B, PPP2CB, PPP2R5A, PPP2R5C, PPP2R5D, PPP2R5E, PRAG1, PRC1, PREX1, PREX2, PRKCB, PRKCD, PRKCZ, PTK2B, PTPN13, PTRF, RAB7A, RAC1, RAC2, RAC3, RACGAP1, RALBP1, RALGAPA1, RANGAP1, RAPGEF1, RASGRF2, RBBP6, RBM23, RCC2, RCJMB04_19g16, RCJMB04_1c12, RCJMB04_30l16, RCJMB04_4j4, RHOA, RHOBTB1, RHOBTB2, RHOC, RHOF, RHOG, RHOH, RHOJ, RHOQ, RHOU, RHOV, RHPN1, RHPN2, RND2, RND3, RNF20, ROCK1, ROCK2, RPS27, RTKN, S100F, SAMM50, SCFD1, SCRIB, SEC13, SEH1L, SENP1, SGO1, SH3BP1, SH3RF1, SKA1, SKA2P1, SLC4A7, SLITRK5, SLK, SNAP23, SOS1, SOS2, SPATA13, SPDL1, SPEN, SPTAN1, SPTBN1, SRGAP1, SRGAP2, SRGAP3, SRRM1, STAM, STAM2, STARD13, STARD8, STBD1, STEAP3, STK38, STOM, SUMF2, SWAP70, SYDE1, SYDE2, SYNGAP1, TAGAP, TAOK3, TEX2, TFRC, TIAM1, TIAM2, TJP2, TMEM59, TMEM87B, TMOD3, TNFAIP1, TOR1AIP1, TRA2B, TRIO, TWF1, TXNL1, UACA, UBXN11, UHRF1BP1L, USP9, VAMP3, VANGL1, VANGL2, VAPB, VAV2, VAV3, VCP, VIM, VRK2, WASF1, WASF2, WASF3, WASL, WDR11, WWP2, XPO1, YKT6, ZAP70, ZNF512B, ZW10, ZWILCH, cRhoB